MapMan bin: RNA biosynthesis > DNA-dependent RNA polymerase (Pol) complexes > Pol I catalytic components > subunit 2
Species: Trochodendron aralioides
Database: MapMan bin assignment (PLAZA 5.0)
Identifier: 15.1.1.2
Parent bin: RNA biosynthesis > DNA-dependent RNA polymerase (Pol) complexes > Pol I catalytic components

Genes assigned to this bin (1):
- TAR633G0469
